Alpha-ribazole biosynthesis in Stenotrophomonas panacihumi

Class: Nucleoside biosynthesis. Proteins placed by automatic annotation (unreviewed entries).

Sub-pathway: alpha-ribazole from 5,6-dimethylbenzimidazole
Step 1 of 2: nicotinate-nucleotide--dimethylbenzimidazole phosphoribosyltransferase (EC 2.4.2.21). Genes: cobT (ARC20_12485, A0A0R0AIX5)
  5,6-dimethylbenzimidazole + nicotinate beta-D-ribonucleotide = alpha-ribazole 5'-phosphate + nicotinate + H(+) [RHEA:11196]
